EMBL GEMs Amycolatopsis australiensis DSM 44671: Nitrogen metabolism
Organism: Amycolatopsis australiensis DSM 44671
7 reactions and 7 genes.
The model file names no subsystems; reactions are grouped by the subsystem or pathway that their identifiers have in BiGG, VMH, KEGG or MetaCyc, so a group may be only a fragment of its pathway.

reaction | equation | compartment | EC | gene rule | PMID
Allantoinase | Allantoin + H2O → Allantoate + H+ | cytosol | 3.5.2.5 | WP_072476100.1 or WP_072480982.1 | -
GLYCL 2 | CO2 + 5,10-Methylenetetrahydrofolate + Nicotinamide adenine dinucleotide - reduced + Ammonium → Glycine + Nicotinamide adenine dinucleotide + 5,6,7,8-Tetrahydrofolate | cytosol | 2.1.2.10 | WP_072481083.1 | -
Carboxylic acid dissociation | CO2 + H2O ⇌ Carbonic acid | cytosol | - | WP_072476633.1 or WP_072480767.1 | -
Nitric oxide dioxygenase | Nicotinamide adenine dinucleotide - reduced + 2 Nitric oxide + 2 O2 → H+ + Nicotinamide adenine dinucleotide + 2 Nitrate | cytosol | 1.14.12.17 | WP_072481821.1 | -
Ferredoxin-nitrate reductase | 2 H+ + Nitrate + 2 Reduced ferredoxin → H2O + Nitrite + 2 Oxidized ferredoxin | cytosol | 1.7.7.2 | WP_072479602.1 | -
Nitric oxide dioxygenase | Nicotinamide adenine dinucleotide phosphate - reduced + 2 Nitric oxide + 2 O2 → H+ + Nicotinamide adenine dinucleotide phosphate + 2 Nitrate | cytosol | 1.14.12.17 | WP_072481821.1 | -
Ureidoglycolate hydrolase | 2 H+ + H2O + (-)-Ureidoglycolate → CO2 + Glyoxylate + 2 Ammonium | cytosol | 3.5.3.19 | - | -

Genes: WP_072476100.1, WP_072480982.1, WP_072481083.1, WP_072476633.1, WP_072480767.1, WP_072479602.1, WP_072481821.1